Trehalose biosynthesis in Mesorhizobium amorphae CCNWGS0123

Class: Glycan biosynthesis. Proteins placed by automatic annotation (unreviewed entries).

Member: trehalose-phosphatase (EC 3.1.3.12). Genes: MEA186_24612 (G6YG16)
  alpha,alpha-trehalose 6-phosphate + H2O = alpha,alpha-trehalose + phosphate [RHEA:23420]
